MapMan bin: RNA biosynthesis > transcriptional regulation > transcription factor (FRS/FRF)
Species: Vaccinium macrocarpon
Database: MapMan bin assignment (PLAZA 5.0)
Identifier: 15.5.44
Parent bin: RNA biosynthesis > transcriptional regulation

Genes assigned to this bin (32):
- vmacro02829
- vmacro08757
- vmacro00851
- vmacro22722
- vmacro12086
- vmacro14141
- vmacro15733
- vmacro00647
- vmacro17926
- vmacro19012
- vmacro01687
- vmacro04111
- vmacro22692
- vmacro20843
- vmacro10160
- vmacro14187
- vmacro16255
- vmacro23348
- vmacro02832
- vmacro22840
- vmacro20404
- vmacro00617
- vmacro09170
- vmacro17038
- vmacro02839
- vmacro14691
- vmacro02417
- vmacro21745
- vmacro02238
- vmacro17252
- vmacro08758
- vmacro02833
